# Nicotinate and nicotinamide metabolism - Victivallales bacterium CCUG 44730
KEGG pathway vbc00760
Organism: Victivallales bacterium CCUG 44730 (Prokaryotes > Bacteria > Lentisphaerota > unclassified Victivallales)
Derived from the reference map by orthology, which does not show that the pathway is active here.
Class: Metabolism > Metabolism of cofactors and vitamins

NAD biosynthesis, aspartate => quinolinate => NAD (module M00115, complete in this genome)
Step 1: L-Aspartate => Iminoaspartate. L-Aspartate + Oxygen <=> Iminoaspartate + Hydrogen peroxide (R00481, EC 1.4.3.16). Catalysed by L-aspartate oxidase: C5Q97_21355.
Step 2: Iminoaspartate => Quinolinate. Quinolinate + 2 H2O + Orthophosphate <=> Iminoaspartate + Glycerone phosphate (R04292, EC 2.5.1.72). Catalysed by quinolinate synthase: C5Q97_09630.
Step 3: Quinolinate => Nicotinate D-ribonucleotide. Nicotinate D-ribonucleotide + Diphosphate + CO2 <=> Quinolinate + 5-Phospho-alpha-D-ribose 1-diphosphate (R03348, EC 2.4.2.19). Catalysed by nicotinate-nucleotide pyrophosphorylase (carboxylating): nadC (C5Q97_07190).
Step 4: Nicotinate D-ribonucleotide <=> Deamino-NAD+. ATP + Nicotinate D-ribonucleotide <=> Diphosphate + Deamino-NAD+ (R03005, EC 2.7.7.18). Catalysed by nicotinate-nucleotide adenylyltransferase: C5Q97_19795.
Step 5: Deamino-NAD+ => NAD+. ATP + Deamino-NAD+ + L-Glutamine + H2O <=> AMP + Diphosphate + NAD+ + L-Glutamate (R00257, EC 6.3.5.1). Catalysed by NAD+ synthase (glutamine-hydrolysing): C5Q97_15560.

Further reactions
- Deamino-NAD+ => Nicotinate D-ribonucleotide. Deamino-NAD+ + H2O <=> AMP + Nicotinate D-ribonucleotide (R03004, EC 3.6.1.22, 3.6.1.9). Catalysed by NAD+ diphosphatase: C5Q97_18135; nucleoside triphosphate diphosphatase: C5Q97_11080.
- NAD+ => Nicotinamide D-ribonucleotide. NAD+ + H2O <=> AMP + Nicotinamide D-ribonucleotide (R00103, EC 3.6.1.22, 3.6.1.9). Catalysed by NAD+ diphosphatase: C5Q97_18135; nucleoside triphosphate diphosphatase: C5Q97_11080.
- Nicotinamide D-ribonucleotide <=> NAD+. ATP + Nicotinamide D-ribonucleotide <=> Diphosphate + NAD+ (R00137, EC 2.7.7.18). Catalysed by nicotinate-nucleotide adenylyltransferase: C5Q97_19795.
- NAD+ => NADP+. ATP + NAD+ <=> ADP + NADP+ (R00104, EC 2.7.1.23). Catalysed by NAD+ kinase: C5Q97_05485.
- NAD+ => Nicotinamide. NAD+ + Histone N6-acetyl-L-lysine + H2O <=> Nicotinamide + Histone-L-lysine + O-Acetyl-ADP-ribose + H+ (R10633, EC 2.3.1.286). Catalysed by NAD-dependent protein deacetylase/lipoamidase: C5Q97_15845.
- NAD+ => Nicotinamide. NAD+ + Protein N6-acetyl-L-lysine + H2O <=> Nicotinamide + Protein lysine + O-Acetyl-ADP-ribose + H+ (R10634, EC 2.3.1.286). Catalysed by NAD-dependent protein deacetylase/lipoamidase: C5Q97_15845.

Modules complete in this genome
- NAD biosynthesis, aspartate => quinolinate => NAD (M00115)
